# bmpr2
Organism: Xenopus tropicalis

Ligands in cell-cell communication lists:
- bmp10: listed by ConnectomeDB2025; inferred from the human pair; PMID 16049014, 22718755, 35643319
- bmp15: listed by ConnectomeDB2025; inferred from the human pair; PMID 12419820, 22294741, 35643319
- bmp2: listed by ConnectomeDB2025; inferred from the human pair; PMID 10712517, 10880444, 21702718, 7791754
- bmp4: listed by ConnectomeDB2025; inferred from the human pair; PMID 28126904, 7644468, 7673243
- bmp6: listed by ConnectomeDB2025; inferred from the human pair; PMID 10504300
- bmp7: listed by ConnectomeDB2025; inferred from the human pair; PMID 35643319, 7791754
- bmp8: listed by ConnectomeDB2025; inferred from the human pair; PMID 28465413
- gdf2: listed by ConnectomeDB2025; inferred from the human pair; PMID 15851468, 17311849, 22718755
- gdf5: listed by ConnectomeDB2025; inferred from the human pair; PMID 8702914, 9525338
- gdf6: listed by ConnectomeDB2025; inferred from the human pair; PMID 16049014, 21702718, 9525338
- gdf7: listed by ConnectomeDB2025; inferred from the human pair; PMID 16049014, 21702718
- gdf9: listed by ConnectomeDB2025; inferred from the human pair; PMID 12135884
- inhba: listed by ConnectomeDB2025; inferred from the human pair; PMID 12493742, 35643319
- inhbb: listed by ConnectomeDB2025; inferred from the human pair; PMID 28126904, 35643319
- nodal (Nodal homolog): listed by ConnectomeDB2025; inferred from the human pair; PMID 35643319